Organism: Actinidia chinensis
Source: MapMan bin assignment (PLAZA 5.0)

Genes assigned to this bin (2):
- Actinidia38967
- Actinidia00242

MapMan bin: Lipid metabolism > glycerolipid biosynthesis > phosphatidylethanolamine > extramitochondrial phosphatidylserine decarboxylation pathway > phosphatidylserine decarboxylase
Identifier: 5.2.4.2.1
Parent bin: Lipid metabolism > glycerolipid biosynthesis > phosphatidylethanolamine > extramitochondrial phosphatidylserine decarboxylation pathway
